Selenocysteinyl-tRNA(Sec) biosynthesis in Sulfurovum lithotrophicum

Class: Aminoacyl-tRNA biosynthesis. Proteins placed by automatic annotation (unreviewed entries).

Sub-pathway: L-seryl-tRNA(Sec) from L-serine and tRNA(Sec)
Step 1 of 1: serine--tRNA ligase (EC 6.1.1.11). Genes: serS (YH65_02195, A0A7U4RQ59)
  tRNA(Ser) + L-serine + ATP = L-seryl-tRNA(Ser) + AMP + diphosphate + H(+) [RHEA:12292]
  tRNA(Sec) + L-serine + ATP = L-seryl-tRNA(Sec) + AMP + diphosphate + H(+) [RHEA:42580]
